L-isoleucine biosynthesis in Paramesorhizobium leguminum

Class: Amino-acid biosynthesis. Proteins placed by automatic annotation (unreviewed entries).

Sub-pathway: 2-oxobutanoate from L-threonine
Step 1 of 1: threonine ammonia-lyase (EC 4.3.1.19). Genes: ilvA (C7477_10312, A0A318TDR5)
  L-threonine = 2-oxobutanoate + NH4(+) [RHEA:22108]

Sub-pathway: 2-oxobutanoate from pyruvate
Step 1 of 3: (R)-citramalate synthase (EC 2.3.3.21). Genes: C7477_107139 (A0A318T5V3)
  pyruvate + acetyl-CoA + H2O = (3R)-citramalate + CoA + H(+) [RHEA:19045]

Sub-pathway: L-isoleucine from 2-oxobutanoate
Step 1 of 4: acetolactate synthase (EC 2.2.1.6). Genes: C7477_102191 (A0A318T6M5), C7477_102193 (A0A318T6R0)
  2 pyruvate + H(+) = (2S)-2-acetolactate + CO2 [RHEA:25249]
Step 2 of 4: ketol-acid reductoisomerase (NADP(+)) (EC 1.1.1.86); ketol-acid reductoisomerase [NAD(P)(+)] (EC 1.1.1.383). Genes: ilvC (C7477_102183, A0A318T6Q0)
  (2R)-2,3-dihydroxy-3-methylbutanoate + NADP(+) = (2S)-2-acetolactate + NADPH + H(+) [RHEA:22068]
  (2R,3R)-2,3-dihydroxy-3-methylpentanoate + NADP(+) = (S)-2-ethyl-2-hydroxy-3-oxobutanoate + NADPH + H(+) [RHEA:13493]
Step 3 of 4: dihydroxy-acid dehydratase (EC 4.2.1.9). Genes: ilvD (C7477_104134, A0A318T508)
  (2R)-2,3-dihydroxy-3-methylbutanoate = 3-methyl-2-oxobutanoate + H2O [RHEA:24809]
  (2R,3R)-2,3-dihydroxy-3-methylpentanoate = (S)-3-methyl-2-oxopentanoate + H2O [RHEA:27694]
Step 4 of 4: branched-chain-amino-acid transaminase (EC 2.6.1.42). Genes: ilvE (C7477_11493, A0A318SZ04)
  L-isoleucine + 2-oxoglutarate = (S)-3-methyl-2-oxopentanoate + L-glutamate [RHEA:24801]
  L-valine + 2-oxoglutarate = 3-methyl-2-oxobutanoate + L-glutamate [RHEA:24813]
  L-leucine + 2-oxoglutarate = 4-methyl-2-oxopentanoate + L-glutamate [RHEA:18321]
